DNA replication in Ligilactobacillus ruminis ATCC 27782

Class: Genetic information processing. Proteins placed by automatic annotation (unreviewed entries).

Member: ribonucleoside-diphosphate reductase (EC 1.17.4.1). Genes: nrdF (LRC_15420, G2SR51), nrdA (LRC_15430, G2SR52)
  a 2'-deoxyribonucleoside 5'-diphosphate + [thioredoxin]-disulfide + H2O = a ribonucleoside 5'-diphosphate + [thioredoxin]-dithiol [RHEA:23252]
